Organism: Petunia axillaris
Source: MapMan bin assignment (PLAZA 5.0)

Genes assigned to this bin (2):
- Peaxi162Scf01101g00007
- Peaxi162Scf00526g00822

MapMan bin: Protein modification > phosphorylation > CMGC protein kinase superfamily > CDK protein kinase families > protein kinase (CDKC)
Identifier: 18.4.3.1.3
Parent bin: Protein modification > phosphorylation > CMGC protein kinase superfamily > CDK protein kinase families
